Organism: Pseudomonas abietaniphila. Proteins placed by automatic annotation (unreviewed entries).

Member: ribonucleoside-diphosphate reductase (EC 1.17.4.1). Genes: SAMN05216605_106162 (A0A1G8C641), SAMN05216605_106165 (A0A1G8C8D0)
  a 2'-deoxyribonucleoside 5'-diphosphate + [thioredoxin]-disulfide + H2O = a ribonucleoside 5'-diphosphate + [thioredoxin]-dithiol [RHEA:23252]

Pathway: DNA replication (genetic information processing) in Pseudomonas abietaniphila.
